AGORA2 Proteus vulgaris 08MAS1600: Fructose and mannose metabolism
Organism: Proteus vulgaris 08MAS1600
3 reactions and 3 genes.
Reactions are grouped by the subsystem they have in other AGORA2 strains.

- D-Fructose 1-phosphate ⇌ Dihydroxyacetone phosphate + D-Glyceraldehyde in the cytoplasm. D-Fructose 1-Phosphate D-Glyceraldehyde-3-Phosphate-Lyase (EC 4.1.2.13), encoded by Proteus_vulgaris_08MAS1600__.RAST.CDS.48.
- D-glucose ⇌ D-Fructose in the cytoplasm. xylose isomerase (EC 5.3.1.5), encoded by Proteus_vulgaris_08MAS1600__.RAST.CDS.900.
- ATP + D-Fructose → ADP + D-Fructose 6-phosphate + H+ in the cytoplasm. Hexokinase (D-Fructose:ATP) (EC 2.7.1.1, 2.7.1.4), encoded by Proteus_vulgaris_08MAS1600__.RAST.CDS.1727.